Dimethylallyl diphosphate biosynthesis in Xanthobacter versatilis

Class: Isoprenoid biosynthesis. Proteins placed by automatic annotation (unreviewed entries).

Sub-pathway: dimethylallyl diphosphate from (2E)-4-hydroxy-3-methylbutenyl diphosphate
Step 1 of 1: 4-hydroxy-3-methylbut-2-enyl diphosphate reductase (EC 1.17.7.4). Genes: ispH (Xaut_2355, A7IHV5)
  isopentenyl diphosphate + 2 oxidized [2Fe-2S]-[ferredoxin] + H2O = (2E)-4-hydroxy-3-methylbut-2-enyl diphosphate + 2 reduced [2Fe-2S]-[ferredoxin] + 2 H(+) [RHEA:24488]
  dimethylallyl diphosphate + 2 oxidized [2Fe-2S]-[ferredoxin] + H2O = (2E)-4-hydroxy-3-methylbut-2-enyl diphosphate + 2 reduced [2Fe-2S]-[ferredoxin] + 2 H(+) [RHEA:24825]
